# Vesicle trafficking > post-Golgi trafficking > vesicle tethering > HOPS/CORVET tethering complexes > component VPS11

Organism: Digitaria exilis
Source: MapMan bin assignment (PLAZA 5.0)

Genes assigned to this bin (2):
- Dexi7B01G0005260
- Dexi7A01G0004310

Identifier: 22.3.4.9.1
Parent bin: Vesicle trafficking > post-Golgi trafficking > vesicle tethering > HOPS/CORVET tethering complexes
